Pyrimidine metabolism in Chryseobacterium taihuense CGMCC 1 10941
Subsystem of EMBL GEMs Chryseobacterium taihuense CGMCC 1 10941, a genome-scale metabolic model of Chryseobacterium taihuense CGMCC 1 10941. It holds 4 reactions and 3 genes.
The model file names no subsystems; reactions are grouped by the subsystem or pathway that their identifiers have in BiGG, VMH, KEGG or MetaCyc, so a group may be only a fragment of its pathway.

reaction | equation | compartment | EC | gene rule | PMID
DCMPDA: DCMP deaminase | DCMP + H+ + H2O <=> DUMP + Ammonium | cytosol | 3.5.4.12 | WP_089741745.1 | -
ITCY: ITP:cytidine 5'-phosphotransferase | Cytidine + ITP => CMP + H+ + IDP | cytosol | 2.7.1.48 | WP_089744357.1 | -
PYK5: Pyruvate kinase(5) | H+ + IDP + Phosphoenolpyruvate => ITP + Pyruvate | cytosol | 2.7.1.40 | WP_089745541.1 | -
URIK3: Uridine kinase (ITP:Uridine) | ITP + Uridine => H+ + IDP + UMP | cytosol | 2.7.1.48 | WP_089744357.1 | -